Regulon: Potri.004G038000 targets
Species: Populus trichocarpa
Database: PlantRegMap
Method: promoter motif matches that lie in conserved elements or pass the FunTFBS conservation filter

Targets with a functional binding site (FunTFBS) (5):
Potri.009G078600, Potri.010G193200, Potri.015G066800, Potri.017G093100, Potri.017G101400

Targets with a motif in a conserved element (31):
Potri.001G399600, Potri.001G404100, Potri.002G059500, Potri.003G032400, Potri.004G228900, Potri.005G015100, Potri.005G018800, Potri.005G208800, Potri.006G139200, Potri.006G214300, Potri.008G142400, Potri.008G157800, Potri.008G158200, Potri.009G037300, Potri.009G087500, Potri.010G059300, Potri.010G066200, Potri.010G077900, Potri.010G085900, Potri.010G170600, Potri.012G106600, Potri.013G080000, Potri.013G084000, Potri.014G081300, Potri.015G143900,
Potri.017G112700, Potri.017G153000, Potri.018G085800, Potri.018G090100, Potri.019G021700, Potri.T081500
